Cell cycle organisation > DNA replication > preinitiation > DNA topoisomerase (TOP2)
Musa acuminata, MapMan bin assignment (PLAZA 5.0)

Identifier: 13.2.1.6
Parent bin: Cell cycle organisation > DNA replication > preinitiation

Genes assigned to this bin (2):
- Ma05_g03540
- Ma06_g02860
